A KEGG organism pathway
Organism: Mycolicibacterium pallens (Prokaryotes > Bacteria > Actinomycetota > Mycolicibacterium)
The steps and any description are KEGG's general ones. This genome's genes are matched to them by orthology.

[Reactions]
Chorismate <=> Isochorismate (R01717, EC 5.4.4.2). Catalysed by isochorismate synthase: K0O64_07720.
2,3-Dihydroxybenzoate => Enterochelin. 6 ATP + 3 2,3-Dihydroxybenzoate + 3 L-Serine <=> Enterochelin + 6 AMP + 6 Diphosphate (R07644, EC 6.3.2.14). Catalysed by enterobactin synthetase component D / holo-[acyl-carrier protein] synthase: K0O64_11070.
Isochorismate => Salicylate. Isochorismate <=> Salicylate + Pyruvate (R06602, EC 4.2.99.21). Catalysed by salicylate synthetase: K0O64_01920.

[Other genes on the map]
K0O64_01925: AMP-binding protein [K04787; EC 6.3.2.-]
K0O64_01930: non-ribosomal peptide synthetase [K04788]
K0O64_01935: non-ribosomal peptide synthetase [K04789]
K0O64_01940: non-ribosomal peptide synthetase [K04792]
mbtG (K0O64_01945): NADPH-dependent L-lysine N(6)-monooxygenase MbtG [K04793]

Name of this pathway: Biosynthesis of siderophore group nonribosomal peptides - Mycolicibacterium pallens
KEGG pathway mpae01053
Class: Metabolism > Metabolism of terpenoids and polyketides
